# Arginine biosynthesis - Tigriopus californicus (tidepool copepod)
KEGG pathway tcf00220
Organism: Tigriopus californicus (tidepool copepod) (Eukaryotes > Animals > other Arthropods > Crustaceans)
The steps and any description are KEGG's general ones. This genome's genes are matched to them by orthology.
Only part of this genome's gene assignments is listed here.
Class: Metabolism > Amino acid metabolism

Reactions
- Ammonia => L-Glutamine. ATP + L-Glutamate + Ammonia <=> ADP + Orthophosphate + L-Glutamine (R00253, EC 6.3.1.2). Catalysed by glutamine synthetase: Gs2 (131888336).
- L-Glutamine => Carbamoyl phosphate. 2 ATP + L-Glutamine + HCO3- + H2O <=> 2 ADP + Orthophosphate + L-Glutamate + Carbamoyl phosphate (R00575, EC 6.3.5.5). Catalysed by carbamoyl-phosphate synthase / aspartate carbamoyltransferase / dihydroorotase: rudimentary (131884663).
- L-Arginine => L-Ornithine + Urea. L-Arginine + H2O <=> L-Ornithine + Urea (R00551, EC 3.5.3.1). Catalysed by arginase: arg (131891001).
- L-Arginine <=> L-Citrulline. 2 L-Arginine + 4 Oxygen + 3 NADPH + 3 H+ <=> 2 Nitric oxide + 2 L-Citrulline + 3 NADP+ + 4 H2O (R00557, EC 1.14.13.39). Catalysed by nitric-oxide synthase, inducible: Nos (131883546).
- L-Glutamine => Ammonia. L-Glutamine + H2O <=> L-Glutamate + Ammonia (R00256, EC 3.5.1.2, 6.3.5.5). Catalysed by glutaminase: 131878968, 131892300; carbamoyl-phosphate synthase / aspartate carbamoyltransferase / dihydroorotase: rudimentary.
- 2-Oxoglutarate => L-Glutamate. L-Alanine + 2-Oxoglutarate <=> Pyruvate + L-Glutamate (R00258, EC 2.6.1.2). Catalysed by alanine transaminase: 131885141.
- 2-Oxoglutarate => L-Glutamate. L-Aspartate + 2-Oxoglutarate <=> Oxaloacetate + L-Glutamate (R00355, EC 2.6.1.1). Catalysed by aspartate aminotransferase, cytoplasmic: 131881047, Got1 (131884448), 131889732; aspartate aminotransferase, mitochondrial: Got2 (131885163).
